Proteasome - Gallus gallus (chicken)
KEGG pathway gga03050
Organism: Gallus gallus (chicken) (Eukaryotes > Animals > Birds > Galliformes)
The steps and any description are KEGG's general ones. This genome's genes are matched to them by orthology.
Class: Genetic Information Processing > Folding, sorting and degradation

The proteasome is a protein-destroying apparatus involved in many essential cellular functions, such as regulation of cell cycle, cell differentiation, signal transduction pathways, antigen processing for appropriate immune responses, stress signaling, inflammatory responses, and apoptosis. It is capable of degrading a variety of cellular proteins in a rapid and timely fashion and most substrate proteins are modified by ubiquitin before their degradation by the proteasome. The proteasome is a large protein complex consisting of a proteolytic core called the 20S particle and ancillary factors that regulate its activity in various ways. The most common form is the 26S proteasome containing one 20S core particle and two 19S regulatory particles that enable the proteasome to degrade ubiquitinated proteins by an ATP-dependent mechanism. Another form is the immunoproteasome containing two 11S regulatory particles, PA28 alpha and PA28 beta, which are induced by interferon gamma under the conditions of intensified immune response. Other regulatory particles include PA28 gamma and PA200. Although PA28 gamma also belongs to a family of activators of the 20S proteasome, it is localized within the nucleus and forms a homoheptamer. PA28 gamma has been implicated in the regulation of cell cycle progression and apoptosis. PA200 has been identified as a large nuclear protein that stimulates proteasomal hydrolysis of peptides.

Genes:
  PSMD3 (426133): 26S proteasome non-ATPase regulatory subunit 3 [K03033]
  PSMD9 (416853): 26S proteasome non-ATPase regulatory subunit 9 [K06693]
  PSMD12 (417425): 26S proteasome non-ATPase regulatory subunit 12 [K03035]
  PSMD11 (430878): 26S proteasome non-ATPase regulatory subunit 11 [K03036]
  PSMD6 (416079): 26S proteasome non-ATPase regulatory subunit 6 [K03037]
  PSMD7 (415869): 26S proteasome non-ATPase regulatory subunit 7 [K03038]
  PSMD13 (422990): 26S proteasome non-ATPase regulatory subunit 13 [K03039]
  PSMD14 (424189): 26S proteasome non-ATPase regulatory subunit 14 [K03030]
  SHFM1 (772237): 26S proteasome complex subunit SEM1 [K10881]
  PSMD4 (100216364): 26S proteasome non-ATPase regulatory subunit 4 [K03029]
  PSMD2 (425294): 26S proteasome non-ATPase regulatory subunit 2 [K03028]
  PSMD1 (424926): 26S proteasome non-ATPase regulatory subunit 1 [K03032]
  ADRM1 (395365): proteasomal ubiquitin receptor ADRM1 precursor [K06691]
  PSMC2 (417716): 26S proteasome regulatory subunit 7 [K03061]
  PSMC1 (395804): 26S proteasome regulatory subunit 4 [K03062]
  PSMC5 (428274): 26S proteasome regulatory subunit 8 [K03066]
  PSMC6 (423586): 26S proteasome regulatory subunit 10B [K03064]
  PSMC3 (423182): 26S proteasome regulatory subunit 6A [K03065]
  PSME3 (420017): proteasome activator complex subunit 3 [K06698]
  PSME4 (421218): proteasome activator complex subunit 4 [K06699]
  PSMA6 (423326): proteasome subunit alpha type-6 [K02730; EC 3.4.25.1]
  PSMA2 (420772): proteasome subunit alpha type-2 [K02726; EC 3.4.25.1]
  PSMA4 (415357): proteasome subunit alpha type-4 [K02728; EC 3.4.25.1]
  PSMA7 (395318): proteasome subunit alpha type-7 [K02731; EC 3.4.25.1]
  PSMA5 (426937): proteasome subunit alpha type-5 [K02729; EC 3.4.25.1]
  PSMA1 (395874): proteasome subunit alpha type-1 [K02725; EC 3.4.25.1]
  PSMA3 (423542): proteasome subunit alpha type-3 [K02727; EC 3.4.25.1]
  107049719: proteasome subunit beta type-6 [K02738; EC 3.4.25.1]
  PSMB7 (378915): proteasome subunit beta type-7 [K02739; EC 3.4.25.1]
  PSMB3 (419997): proteasome subunit beta type-3 [K02735; EC 3.4.25.1]
  PSMB2 (419630): proteasome subunit beta type-2 [K02734; EC 3.4.25.1]
  PSMB1 (421551): proteasome subunit beta type-1 [K02732; EC 3.4.25.1]
  PSMB4 (429986): proteasome subunit beta type-4 [K02736; EC 3.4.25.1]
  INFG (396054): interferon gamma precursor [K04687]
  PSMF1 (430115): proteasome inhibitor PI31 subunit [K06700]
  POMP (418925): proteasome maturation protein [K11599]
